Protein export - Methyloversatilis sp. RAC08
KEGG pathway metr03060
Organism: Methyloversatilis sp. RAC08 (Prokaryotes > Bacteria > Betaproteobacteria > Methyloversatilis)
Projected from a reference pathway through KEGG orthologs, so not all of it need apply to this organism.
Class: Genetic Information Processing > Folding, sorting and degradation

## Genes
secY (BSY238_2386): preprotein translocase, SecY subunit [K03076]
secE (BSY238_2353): preprotein translocase, SecE subunit [K03073]
secG (BSY238_3193): preprotein translocase, SecG subunit [K03075]
secD (BSY238_916): export membrane protein SecD [K03072]
secF (BSY238_917): export membrane protein SecF [K03074]
yajC (BSY238_915): preprotein translocase, YajC subunit [K03210]
yidC (BSY238_1896): membrane protein insertase [K03217]
secA (BSY238_950): preprotein translocase, SecA subunit [K03070; EC 7.4.2.8]
secB (BSY238_1478): protein-export chaperone SecB [K03071]
ffh (BSY238_1445): signal recognition particle protein [K03106; EC 3.6.5.4]
ftsY (BSY238_2709): signal recognition particle-docking protein FtsY [K03110]
arsA (BSY238_1281): arsenical pump-driving ATPase [K01551; EC 7.3.2.7, 7.3.-.-]
tatA (BSY238_2544): twin arginine-targeting translocase, TatA/E family protein [K03116]
tatB (BSY238_2545): twin arginine-targeting protein translocase TatB [K03117]
tatC (BSY238_2546): twin arginine-targeting protein translocase TatC [K03118]
lepB (BSY238_3430): signal peptidase I [K03100; EC 3.4.21.89]
lspA (BSY238_909): signal peptidase II [K03101; EC 3.4.23.36]
